# Predicted complex RHEX-SEZ6-SEZ6L-SNX17
Organism: Homo sapiens
Complex Portal accession: CPX-24036

Components:
- SNX17 (Sorting nexin-17, UniProt Q15036)
- SEZ6 (Seizure protein 6 homolog, UniProt Q53EL9)
- RHEX (Regulator of hemoglobinization and erythroid cell expansion protein, UniProt Q6ZWK4)
- SEZ6L (Seizure 6-like protein, UniProt Q9BYH1)

hu.MAP: huMAP3_15089.1
Evidence: machine learning method evidence used in automatic assertion (ECO:0008004)